Organism: Marchantia polymorpha
Source: MapMan bin assignment (PLAZA 5.0)

Initiation complex (4):
Mapoly0011s0084, Mapoly0022s0025, Mapoly0041s0089, Mapoly0074s0075

Nucleation complexes (6):
Mapoly0002s0158, Mapoly0003s0185, Mapoly0091s0016, Mapoly0103s0077, Mapoly0151s0018, Mapoly0173s0024

Phagophore expansion (25):
Mapoly0005s0065, Mapoly0009s0063, Mapoly0038s0067, Mapoly0027s0044, Mapoly0019s0054, Mapoly0039s0050, Mapoly0039s0049, Mapoly0002s0314, Mapoly0001s0364, Mapoly0100s0042, Mapoly0006s0048, Mapoly0025s0134, Mapoly0015s0071, Mapoly0011s0172, Mapoly0102s0055, Mapoly0024s0071, Mapoly0039s0051, Mapoly0001s0494, Mapoly0003s0208, Mapoly0153s0038, Mapoly0002s0148, Mapoly0095s0003, Mapoly0022s0094, Mapoly0027s0034, Mapoly0001s0033

MapMan bin: Protein homeostasis > autophagy
Identifier: 19.3
Parent bin: Protein homeostasis
Child terms with annotated genes: Protein homeostasis > autophagy > initiation complex (4); Protein homeostasis > autophagy > nucleation complexes (6); Protein homeostasis > autophagy > phagophore expansion (25)
